# Benzoate degradation - Amycolatopsis coloradensis
KEGG pathway acor00362
Organism: Amycolatopsis coloradensis (Prokaryotes > Bacteria > Actinomycetota > Amycolatopsis)
Projected from a reference pathway through KEGG orthologs, so not all of it need apply to this organism.
Only part of this genome's gene assignments is listed here.
Class: Metabolism > Xenobiotics biodegradation and metabolism

Catechol ortho-cleavage, catechol => 3-oxoadipate (module M00568, partly present):
1) Catechol => cis,cis-Muconate. Catechol + Oxygen <=> cis,cis-Muconate (R00817, EC 1.13.11.1). Catalysed by catechol 1,2-dioxygenase: catA (LCL61_19085).
2) cis,cis-Muconate <=> (S)-5-Oxo-2,5-dihydrofuran-2-acetate. Reaction R06989.
3) (S)-5-Oxo-2,5-dihydrofuran-2-acetate <=> 2-Oxo-2,3-dihydrofuran-5-acetate (R06990, EC 5.3.3.4). Catalysed by muconolactone D-isomerase: catC (LCL61_19080).
4) 2-Oxo-2,3-dihydrofuran-5-acetate => 3-Oxoadipate. 2-Oxo-2,3-dihydrofuran-5-acetate + H2O <=> 3-Oxoadipate (R02991, EC 3.1.1.24). Catalysed by 3-oxoadipate enol-lactonase: pcaD (LCL61_14210).

Further reactions:
- 4-Hydroxy-2-oxopentanoate => Acetaldehyde + Pyruvate. Acetaldehyde + Pyruvate <=> 4-Hydroxy-2-oxopentanoate (R00750, EC 4.1.3.39). Catalysed by 4-hydroxy 2-oxovalerate aldolase: dmpG (LCL61_24555), dmpG (LCL61_26305), dmpG (LCL61_28760).
- Acetaldehyde <=> Acetyl-CoA. Acetaldehyde + CoA + NAD+ <=> Acetyl-CoA + NADH + H+ (R00228, EC 1.2.1.10). Catalysed by acetaldehyde dehydrogenase: LCL61_24550, LCL61_26310.
- gamma-Oxalocrotonate => 2-Hydroxy-2,4-pentadienoate. gamma-Oxalocrotonate <=> 2-Hydroxy-2,4-pentadienoate + CO2 (R02602, EC 4.1.1.77). Catalysed by 2-oxo-3-hexenedioate decarboxylase: LCL61_08955.
- 3,4-Dihydroxybenzoate => 3-Carboxy-cis,cis-muconate. 3,4-Dihydroxybenzoate + Oxygen <=> 3-Carboxy-cis,cis-muconate (R01631, EC 1.13.11.3). Catalysed by protocatechuate 3,4-dioxygenase, alpha subunit: pcaG (LCL61_14205); protocatechuate 3,4-dioxygenase, beta subunit: pcaH (LCL61_14200).
- 3-Carboxy-cis,cis-muconate => 2-Carboxy-2,5-dihydro-5-oxofuran-2-acetate. 2-Carboxy-2,5-dihydro-5-oxofuran-2-acetate <=> 3-Carboxy-cis,cis-muconate (R03307, EC 5.5.1.2). Catalysed by 3-carboxy-cis,cis-muconate cycloisomerase: pcaB (LCL61_11025).
- 2-Carboxy-2,5-dihydro-5-oxofuran-2-acetate <=> 2-Oxo-2,3-dihydrofuran-5-acetate. 2-Carboxy-2,5-dihydro-5-oxofuran-2-acetate <=> 2-Oxo-2,3-dihydrofuran-5-acetate + CO2 (R03470, EC 4.1.1.44). Catalysed by 4-carboxymuconolactone decarboxylase: pcaC (LCL61_14215).
- Benzoyl-CoA => 2,3-Epoxy-2,3-dihydrobenzoyl-CoA. Benzoyl-CoA + NADPH + H+ + Oxygen <=> 2,3-Epoxy-2,3-dihydrobenzoyl-CoA + NADP+ + H2O (R09555, EC 1.14.13.208). Catalysed by benzoyl-CoA 2,3-epoxidase subunit B: boxB (LCL61_08985).
- 2,3-Epoxy-2,3-dihydrobenzoyl-CoA => 3,4-Didehydroadipyl-CoA semialdehyde. 2,3-Epoxy-2,3-dihydrobenzoyl-CoA + 2 H2O <=> 3,4-Didehydroadipyl-CoA semialdehyde + Formate (R09556, EC 4.1.2.44). Catalysed by benzoyl-CoA-dihydrodiol lyase: boxC (LCL61_08980).
- Glutaryl-CoA => Crotonoyl-CoA. Glutaryl-CoA + Electron-transferring flavoprotein <=> Crotonoyl-CoA + Reduced electron-transferring flavoprotein + CO2 (R02488, EC 1.3.8.6). Catalysed by glutaryl-CoA dehydrogenase: LCL61_16030, LCL61_36855.
- Acetoacetyl-CoA => Acetyl-CoA. 2 Acetyl-CoA <=> CoA + Acetoacetyl-CoA (R00238, EC 2.3.1.9). Catalysed by acetyl-CoA C-acetyltransferase: LCL61_13845.
